Reactions with no subsystem in Aspergillus oryzae (part 2 of 2)
Subsystem of pAo_NRRL_5592 (panAsp-GEM), a genome-scale metabolic model of Aspergillus oryzae. It holds 243 reactions and 82 genes.

108. OtherAsp_R12413, EC 6.3.2.-
   L-phenylalanine + L-tryptophan ⇌ Cyclo(L-Trp-L-Phe) + 2 H2O  (cytoplasm)
   Genes: cluster_1
   Note: Added from OtherAsp via addRxnsAndMets()

109. 3-oxoacyl-[acyl-carrier-protein] synthase (Ani_r618), EC 2.3.1.41
   stearoyl-[acp] + malonyl-[acp] → CO2 + acyl-carrier protein + 3-oxoeicosanoyl-[acyl-carrier protein]  (cytoplasm)
   Genes: cluster_8586
   Note: Added from niger via addRxnsAndMets()

110. serotonin O-methyltransferase (Afu_R1879), EC 2.1.1.-
   5-methyltetrahydrofolate + serotonin ⇌ tetrahydrofolate + 5-methoxytryptamine  (cytoplasm)
   Genes: cluster_8689
   Note: Added from fumigatus via addRxnsAndMets()

111. OtherAsp_R12436, EC 6.3.2.-
   L-histidine + L-tryptophan ⇌ Histidyltryptophyldiketopiperazine + 2 H2O  (cytoplasm)
   Genes: cluster_1
   Note: Added from OtherAsp via addRxnsAndMets()

112. Adenine Nucleotide Transporter (Ani_r2367)
   ATP [cytoplasm] + AMP [peroxisome] ⇌ AMP [cytoplasm] + ATP [peroxisome]
   Genes: cluster_12541
   Note: Added from niger via addRxnsAndMets()

113. 4-coumarate:CoA ligase (AMP-forming) (OtherAsp_R06583), EC 6.2.1.12
   ATP + CoA + 5-Hydroxyferulic acid ⇌ AMP + diphosphate + 5-Hydroxyferuloyl-CoA  (cytoplasm)
   Genes: cluster_1
   Note: Added from OtherAsp via addRxnsAndMets()

114. N-Formylanthranilate amidohydrolase (OtherAsp_R00988), EC 3.5.1.9
   H2O + Formylanthranilate → anthranilate + formate  (cytoplasm)
   Genes: cluster_12876
   Note: Added from OtherAsp via addRxnsAndMets()

115. OtherAsp_R12417, EC 6.3.2.-
   L-alanine + anthranilate + 3 ATP + L-tryptophan ⇌ 3 AMP + H2O + 3 diphosphate + Fumiquinazoline F  (cytoplasm)
   Genes: cluster_1
   Note: Added from OtherAsp via addRxnsAndMets()

116. L_Tryptophan gap1 (Gap_L_Tryptophan_r1)
   anthranilate + NADPH + oxygen → 2,3-Dihydroxybenzoate + NH3 + NADP(+)  (cytoplasm)
   Genes: cluster_7880

117. L_Tryptophan gap2 (Gap_L_Tryptophan_r2)
   2,3-Dihydroxybenzoate → Catechol + CO2  (cytoplasm)
   Genes: cluster_12209

118. Biotin synthase (Ani_r111), EC 2.8.1.6
   2 S-adenosyl-L-methionine + dethiobiotin + sulfur + 2 H(+) → biotin + 2 L-methionine + 2 Deoxyadenosine  (mitochondrion)
   Genes: cluster_9310
   Note: Added from niger via addRxnsAndMets()

119. 11,12-EET hydrolase (OtherAsp_R07109_Peroxisome), EC 3.3.2.10
   H2O + 11,12-EET ⇌ 11,12-DHET  (peroxisome)
   Genes: cluster_12028
   Note: Added from OtherAsp via addRxnsAndMets()

120. Ferulate:CoA ligase (AMP-forming) (OtherAsp_R02194), EC 6.2.1.12
   ATP + CoA + Ferulate ⇌ AMP + diphosphate + Feruloyl-CoA  (cytoplasm)
   Genes: cluster_1
   Note: Added from OtherAsp via addRxnsAndMets()

121. 1-nitro-7-glutathionyl-8-hydroxy-7,8-dihydronaphthalene glutathione-lyase (epoxide-forming) (Afu_R2801), EC 2.5.1.18
   1-Nitro-7-glutathionyl-8-hydroxy-7,8-dihydronaphthalene → glutathione + 1-Nitronaphthalene-7,8-oxide  (mitochondrion)
   Genes: cluster_15888
   Note: Added from fumigatus via addRxnsAndMets()

122. 4-glutathionyl cyclophosphamide hydrolase (Afu_R2845), EC 2.5.1.18
   glutathione + Aldophosphamide ⇌ H2O + 4-Glutathionyl cyclophosphamide  (mitochondrion)
   Genes: cluster_15888
   Note: Added from fumigatus via addRxnsAndMets()

123. 1,2-dibromoethane:glutathione ethylenetransferase (episulfonium-forming) (Afu_R2829), EC 2.5.1.18
   glutathione + 1,2-dibromoethane ⇌ Glutathione episulfonium ion + 2 hydrogen bromide  (mitochondrion)
   Genes: cluster_15888
   Note: Added from fumigatus via addRxnsAndMets()

124. 2-bromoacetaldehyde:glutathione S-(formylmethyl)transferase (Afu_R2831), EC 2.5.1.18
   glutathione + 2-Bromoacetaldehyde ⇌ hydrogen bromide + S-(Formylmethyl)glutathione  (mitochondrion)
   Genes: cluster_15888
   Note: Added from fumigatus via addRxnsAndMets()

125. trichloroethene:glutathione S-(1,2-dichlorovinyl)transferase (Afu_R2823), EC 2.5.1.18
   glutathione + Trichloroethene ⇌ Hydrochloric acid + DCVG  (mitochondrion)
   Genes: cluster_15888
   Note: Added from fumigatus via addRxnsAndMets()

126. chloroacetyl-chloride:glutathione S-chloroacetyltransferase (Afu_R2818), EC 2.5.1.18
   glutathione + Chloroacetyl chloride ⇌ S-(2-Chloroacetyl)glutathione + Hydrochloric acid  (mitochondrion)
   Genes: cluster_15888
   Note: Added from fumigatus via addRxnsAndMets()

127. glutathione transferase (Afu_R2762), EC 2.5.1.18
   1-chloro-2,4-dinitrobenzene + glutathione ⇌ chloride + 2,4-dinitrophenyl-S-glutathione  (mitochondrion)
   Genes: cluster_15888
   Note: Added from fumigatus via addRxnsAndMets()

128. RX:glutathione R-transferase (Afu_R864), EC 2.5.1.18
   glutathione + RX ⇌ HX + R-S-Glutathione  (mitochondrion)
   Genes: cluster_15888
   Note: Added from fumigatus via addRxnsAndMets()

129. R-sulfate-ester:glutathione R-transferase (Afu_R875), EC 2.5.1.18
   glutathione + Ester sulfate ⇌ R-S-Glutathione + sulfate  (mitochondrion)
   Genes: cluster_15888
   Note: Added from fumigatus via addRxnsAndMets()

130. R-nitrile:glutathione R-transferase (Afu_R873), EC 2.5.1.18
   glutathione + nitrile ⇌ R-S-Glutathione + Cyanide  (mitochondrion)
   Genes: cluster_15888
   Note: Added from fumigatus via addRxnsAndMets()

131. Glutathione S-transferase (Afu_R887), EC 2.5.1.18
   2 glutathione + RX → oxidized glutathione + 2 HX  (mitochondrion)
   Genes: cluster_15888
   Note: Added from fumigatus via addRxnsAndMets()

132. 7,8-dihydro-7-hydroxy-8-S-glutathionyl-benzo[a]pyrene hydrolase (Afu_R2812), EC 2.5.1.18
   glutathione + Benzo[a]pyrene-7,8-dihydrodiol ⇌ H2O + 7,8-Dihydro-7-hydroxy-8-S-glutathionyl-benzo[a]pyrene  (mitochondrion)
   Genes: cluster_15888
   Note: Added from fumigatus via addRxnsAndMets()

133. salicylate,NADH:oxygen oxidoreductase (1-hydroxylating, decarboxylating) (OtherAsp_R00818), EC 1.14.13.1
   NADH + oxygen + Salicylate → CO2 + H2O + NAD(+) + Catechol  (cytoplasm)
   Genes: cluster_4154
   Note: Added from OtherAsp via addRxnsAndMets()

134. 2-phosphoglycolate phosphohydrolase (Afu_R1291), EC 3.1.3.18
   H2O + 2-phosphoglycolate → phosphate + glycolate  (cytoplasm)
   Genes: cluster_15577
   Note: Added from fumigatus via addRxnsAndMets()

135. (S)-2-amino-6-oxohexanoate:NADP+ oxidoreductase (ATP-forming) (OtherAsp_R11679), EC 1.2.1.95
   ATP + NADPH + L-2-Aminoadipate → L-2-aminoadipate 6-semialdehyde + AMP + diphosphate + NADP(+)  (cytoplasm)
   Genes: cluster_1
   Note: Added from OtherAsp via addRxnsAndMets()

136. UDP-alpha-D-galactose:myo-inositol 3-alpha-D-galactosyltransferase; (OtherAsp_R01192), EC 2.4.1.123
   myo-inositol + UDP-D-galactose ⇌ UDP + alpha-D-Galactosyl-(1->3)-1D-myo-inositol  (cytoplasm)
   Genes: cluster_4969
   Note: Added from OtherAsp via addRxnsAndMets()

137. Cardiolipin synthase/CDP-diacylglycerol-glycerol-3-phosphate 3-phosphatidyltransferase (Ani_r822)
   CDP-diacylglycerols [mitochondrion] + phosphatidylglycerol [mitochondrion] → CMP [cytoplasm] + cardiolipin [mitochondrion]
   Genes: cluster_3852
   Note: Added from niger via addRxnsAndMets()

138. OtherAsp_R07484, EC 5.3.3.5
   4alpha-Methylfecosterol ⇌ 24-Methylenelophenol  (cytoplasm)
   Genes: cluster_15724
   Note: Added from OtherAsp via addRxnsAndMets()

139. Ubiquinol-cytochrome c reductase (Ani_r243), EC 1.10.2.2
   2 ferricytochrome c [mitochondrion] + 4 H(+) [mitochondrion] + ubiquinol [mitochondrion] → 4 H(+) (energy metabolism) [cytoplasm] + 2 ferrocytochrome c [mitochondrion] + Ubiquinone [mitochondrion]
   Genes: cluster_19681
   Note: Added from niger via addRxnsAndMets()

140. F1F0-ATPase complex (Ani_r245), EC 3.6.3.14
   3.88 H(+) (energy metabolism) [cytoplasm] + ADP [mitochondrion] + phosphate [mitochondrion] → ATP [mitochondrion] + 3.88 H(+) [mitochondrion] + H2O [mitochondrion]
   Genes: cluster_17542 and cluster_20592
   Note: Added from niger via addRxnsAndMets()

141. Complex I Respiratory-chain NADH dehydrogenase (nad5, nuo51, nd4L) (Ani_r239), EC 1.6.5.3
   4 H(+) [mitochondrion] + NADH [mitochondrion] + Ubiquinone [mitochondrion] → 4 H(+) (energy metabolism) [cytoplasm] + NAD(+) [mitochondrion] + ubiquinol [mitochondrion]
   Genes: cluster_14302 and cluster_19986 and cluster_19571
   Note: Added from niger via addRxnsAndMets()

142. 3-hydroxyacyl-CoA dehydrogenase (Ani_r779), EC 1.1.1.35
   3-hydroxydecanoyl-CoA + NAD(+) → 3-oxodecanoyl-CoA + NADH  (mitochondrion)
   Genes: cluster_10831
   Note: Added from niger via addRxnsAndMets()

143. 3-hydroxyacyl-CoA dehydrogenase (Ani_r769), EC 1.1.1.35
   3-hydroxymyristoyl-CoA + NAD(+) → 3-oxomyristoyl-CoA + NADH  (mitochondrion)
   Genes: cluster_10831
   Note: Added from niger via addRxnsAndMets()

144. 3-hydroxyacyl-CoA dehydrogenase (Ani_r749), EC 1.1.1.35
   3-hydroxystearoyl-CoA + NAD(+) → 3-oxostearoyl-CoA + NADH  (mitochondrion)
   Genes: cluster_10831
   Note: Added from niger via addRxnsAndMets()

145. 3-hydroxyacyl-CoA dehydrogenase (Ani_r774), EC 1.1.1.35
   3-hydroxylauroyl-CoA + NAD(+) → 3-oxolauroyl-CoA + NADH  (mitochondrion)
   Genes: cluster_10831
   Note: Added from niger via addRxnsAndMets()

146. 3-hydroxyacyl-CoA dehydrogenase (Ani_r759), EC 1.1.1.35
   3-hydroxypalmitoyl-CoA + NAD(+) → 3-oxopalmitoyl-CoA + NADH  (mitochondrion)
   Genes: cluster_10831
   Note: Added from niger via addRxnsAndMets()

147. 3-hydroxyacyl-CoA dehydrogenase (Ani_r784), EC 1.1.1.35
   3-hydroxyoctanoyl-CoA + NAD(+) → 3-oxooctanoyl-CoA + NADH  (mitochondrion)
   Genes: cluster_10831
   Note: Added from niger via addRxnsAndMets()

148. 3-hydroxyacyl-CoA dehydrogenase (Ani_r792), EC 1.1.1.35
   3-hydroxybutyryl-CoA + NAD(+) → acetoacetyl-CoA + NADH  (mitochondrion)
   Genes: cluster_10831
   Note: Added from niger via addRxnsAndMets()

149. 3-hydroxyacyl-CoA dehydrogenase (Ani_r788), EC 1.1.1.35
   3-hydroxyhexanoyl-CoA + NAD(+) → 3-oxohexanoyl-CoA + NADH  (mitochondrion)
   Genes: cluster_10831
   Note: Added from niger via addRxnsAndMets()

150. Norvaline gap7 (Gap_L_Norvaline_r7)
   (S)-3-Hydroxyisobutyrate + NAD(+) → (S)-Methylmalonate semialdehyde + NADH  (mitochondrion)

151. Norvaline gap8 (Gap_L_Norvaline_r8)
   oxygen + (S)-Methylmalonate semialdehyde + H2O → Methylmalonate + hydrogen peroxide  (mitochondrion)

152. Norvaline gap9 (Gap_L_Norvaline_r9)
   (S)-Methylmalonate semialdehyde + CoA + NAD(+) → (R)-Methylmalonyl-CoA + NADH  (mitochondrion)

153. Norvaline gap10 (Gap_L_Norvaline_r10)
   (R)-Methylmalonyl-CoA → succinyl-CoA  (mitochondrion)

154. salicylate,NADH:oxygen oxidoreductase (1-hydroxylating,decarboxylating) (OtherAsp_R06939), EC 1.14.13.1
   NADH + oxygen + 4-Methylsalicylate → CO2 + H2O + NAD(+) + 4-Methylcatechol  (cytoplasm)
   Genes: cluster_4154
   Note: Added from OtherAsp via addRxnsAndMets()

155. 14,15-EET hydrolase (OtherAsp_R07108_Peroxisome), EC 3.3.2.10
   H2O + 14,15-EET ⇌ 14,15-DHET  (peroxisome)
   Genes: cluster_12028
   Note: Added from OtherAsp via addRxnsAndMets()

156. methylmalonate:CoA ligase (AMP-forming) (OtherAsp_R03383), EC 6.2.1.-
   ATP + CoA + Methylmalonate ⇌ AMP + diphosphate + (R)-Methylmalonyl-CoA  (cytoplasm)
   Genes: cluster_1
   Note: Added from OtherAsp via addRxnsAndMets()

157. salicylate,NADH:oxygen oxidoreductase (1-hydroxylating,decarboxylating) (OtherAsp_R06936), EC 1.14.13.1
   NADH + oxygen + 4-Hydroxymethylsalicylate → CO2 + H2O + NAD(+) + 4-Hydroxymethylcatechol  (cytoplasm)
   Genes: cluster_4154
   Note: Added from OtherAsp via addRxnsAndMets()

158. salicylate,NADH:oxygen oxidoreductase (1-hydroxylating,decarboxylating) (OtherAsp_R06915), EC 1.14.13.1
   NADH + oxygen + 3-Methylsalicylate → CO2 + H2O + NAD(+) + 2,3-Dihydroxytoluene  (cytoplasm)
   Genes: cluster_4154
   Note: Added from OtherAsp via addRxnsAndMets()

159. Purine nucleotide phosphorylase, xanthosine phosphorylase (Ani_r528), EC 2.4.2.1
   adenine + D-ribose 1-phosphate → adenosine + phosphate  (cytoplasm)
   Genes: cluster_12813
   Note: Added from niger via addRxnsAndMets()

160. 2,3-dihydro-2-S-glutathionyl-3-hydroxy bromobenzene glutathione-lyase (epoxide-forming) (Afu_R2806), EC 2.5.1.18
   2,3-Dihydro-2-S-glutathionyl-3-hydroxy bromobenzene → glutathione + Bromobenzene-2,3-oxide  (mitochondrion)
   Genes: cluster_15888
   Note: Added from fumigatus via addRxnsAndMets()

161. trans-4-Hydroxy-L-proline:NADP+ 5-oxidoreductase (OtherAsp_R03293), EC 1.5.1.2
   NADPH + L-1-pyrroline-3-hydroxy-5-carboxylate → trans-4-hydroxy-L-proline + NADP(+)  (cytoplasm)
   Genes: cluster_12577
   Note: Added from OtherAsp via addRxnsAndMets()

162. ATP:1D-myo-inositol-hexakisphosphate phosphotransferase (OtherAsp_R05799), EC 2.7.4.24
   ATP + myo-inositol hexakisphosphate → ADP + 1-Diphosinositol pentakisphosphate  (cytoplasm)
   Genes: cluster_10075
   Note: Added from OtherAsp via addRxnsAndMets()

163. 4-fumarylacetoacetate fumarylhydrolase (OtherAsp_R01364), EC 3.7.1.2
   4-fumarylacetoacetate + H2O → acetoacetate + fumarate  (cytoplasm)
   Genes: cluster_1935
   Note: Added from OtherAsp via addRxnsAndMets()

164. Purine nucleotide phosphorylase, xanthosine phosphorylase (Ani_r529), EC 2.4.2.1
   guanine + D-ribose 1-phosphate → guanosine + phosphate  (cytoplasm)
   Genes: cluster_12813
   Note: Added from niger via addRxnsAndMets()

165. OtherAsp_R06214, EC 2.4.1.123
   myo-inositol + UDP-D-galactose ⇌ Galactinol + UDP (G10619)  (cytoplasm)
   Genes: cluster_4969
   Note: Added from OtherAsp via addRxnsAndMets()

166. Alkaline phosphatase (Ani_r166), EC 3.1.3.1, 3.1.3.2
   6-phospho-D-gluconate + H2O → D-gluconate + phosphate  (cytoplasm)
   Genes: cluster_13579
   Note: Added from niger via addRxnsAndMets()

167. Cyclization of pyranonigrin I (Ani_r1936)
   2 NADPH + oxygen + Pyranonigrin I → 4 hydrogen + H2O + 2 NADP(+) + Pyranonigrin H  (cytoplasm)
   Genes: cluster_9879
   Note: Added from niger via addRxnsAndMets()

168. Acetylcholine aectylhydrolase (OtherAsp_R01026_EXP_1_Extracellular), EC 3.1.1.7, 3.1.1.8
   H2O + Acetylcholine → acetate + choline  (extracellular)
   Genes: cluster_7523
   Note: Added from OtherAsp via addRxnsAndMets()

169. 1-nitro-5-hydroxy-6-glutathionyl-5,6-dihydronaphthalene glutathione-lyase (epoxide-forming) (Afu_R2803), EC 2.5.1.18
   1-Nitro-5-hydroxy-6-glutathionyl-5,6-dihydronaphthalene → glutathione + 1-Nitronaphthalene-5,6-oxide  (mitochondrion)
   Genes: cluster_15888
   Note: Added from fumigatus via addRxnsAndMets()

170. OtherAsp_R08392, EC 1.14.14.-, 1.14.14.1
   oxygen + Retinoate + [Reduced NADPH---hemoprotein reductase] → H2O + [Oxidized NADPH---hemoprotein reductase] + all-trans-4-Hydroxyretinoic acid  (cytoplasm)
   Genes: cluster_7828
   Note: Added from OtherAsp via addRxnsAndMets()

171. 8,9-EET hydrolase (OtherAsp_R07110_Peroxisome), EC 3.3.2.10
   H2O + 8,9-EET ⇌ 8,9-DHET  (peroxisome)
   Genes: cluster_12028
   Note: Added from OtherAsp via addRxnsAndMets()

172. L-isoleucine:acetoacetyl-CoA ligase (tenuazonic acid-forming) (OtherAsp_R11723), EC 6.3.2.50
   acetoacetyl-CoA + ATP + L-isoleucine ⇌ AMP + CoA + diphosphate + Tenuazonic acid  (cytoplasm)
   Genes: cluster_1
   Note: Added from OtherAsp via addRxnsAndMets()

173. Salicylate hydroxylase (Ani_r968), EC 1.14.13.1
   NADPH + oxygen + Salicylate → CO2 + H2O + NADP(+) + Catechol  (cytoplasm)
   Genes: cluster_1383 or cluster_9379
   Note: Added from niger via addRxnsAndMets()

174. ethylene oxide hydrolase (OtherAsp_R05842_Peroxisome), EC 3.3.2.10
   H2O + Ethylene oxide ⇌ Ethylene glycol  (peroxisome)
   Genes: cluster_12028
   Note: Added from OtherAsp via addRxnsAndMets()

175. L-2-aminoadipate-6-semialdehyde:NADP+ 6-oxidoreductase; (OtherAsp_R03098), EC 1.2.1.95
   ATP + L-2-Aminoadipate ⇌ diphosphate + L-2-Aminoadipate adenylate  (cytoplasm)
   Genes: cluster_1
   Note: Added from OtherAsp via addRxnsAndMets()

176. methylmalonate:CoA ligase (AMP-forming) (OtherAsp_R03383_EXP_2_Peroxisome), EC 6.2.1.-
   ATP + CoA + Methylmalonate ⇌ diphosphate + AMP + (R)-Methylmalonyl-CoA  (peroxisome)
   Genes: cluster_6574
   Note: Added from OtherAsp via addRxnsAndMets()

177. plasmanylcholine 2-acylhydrolase (OtherAsp_R07387), EC 3.1.1.4
   H2O + 1-Radyl-2-acyl-sn-glycero-3-phosphocholine ⇌ monocarboxylic acid anion + 1-Organyl-2-lyso-sn-glycero-3-phosphocholine  (cytoplasm)
   Genes: cluster_5814 or cluster_6869 or cluster_7101
   Note: Added from OtherAsp via addRxnsAndMets()

178. plasmenylethanolamine 2-acylhydrolase (OtherAsp_R07379), EC 3.1.1.4
   H2O + O-1-Alk-1-enyl-2-acyl-sn-glycero-3-phosphoethanolamine ⇌ monocarboxylic acid anion + 1-(1-Alkenyl)-sn-glycero-3-phosphoethanolamine  (cytoplasm)
   Genes: cluster_5814 or cluster_6869 or cluster_7101
   Note: Added from OtherAsp via addRxnsAndMets()

179. 1-Alkyl-2-acetyl-sn-glycero-3-phosphocholine acetohydrolase (OtherAsp_R04452), EC 3.1.1.47
   H2O + 2-Acetyl-1-alkyl-sn-glycero-3-phosphocholine ⇌ acetate + 1-Organyl-2-lyso-sn-glycero-3-phosphocholine  (cytoplasm)
   Genes: cluster_1180 or cluster_2065
   Note: Added from OtherAsp via addRxnsAndMets()

180. 3-octaprenyl-4-hydroxybenzoate carboxy-lyase (OtherAsp_R04986_Mitochondrion), EC 4.1.1.98
   4-hydroxy-3-octaprenylbenzoate ⇌ CO2 + 2-octaprenylphenol  (mitochondrion)
   Genes: cluster_17222
   Note: Added from OtherAsp via addRxnsAndMets()

181. phenylacrylic acid decarboxylase (OtherAsp_R02952_Mitochondrion), EC 4.1.1.102
   trans-4-coumarate ⇌ CO2 + 4-Hydroxystyrene  (mitochondrion)
   Genes: cluster_17222
   Note: Added from OtherAsp via addRxnsAndMets()

182. Phsophatidyl-L-serine carboxy-lyase (OtherAsp_R02055), EC 4.1.1.65
   phosphatidylserine ⇌ CO2 + phosphatidylethanolamines  (cytoplasm)
   Genes: cluster_11591
   Note: Added from OtherAsp via addRxnsAndMets()

183. phosphatidylethanolamine 2-acylhydrolase (OtherAsp_R02053), EC 3.1.1.4
   H2O + phosphatidylethanolamines → free fatty acids + 1-Acyl-sn-glycero-3-phosphoethanolamine  (cytoplasm)
   Genes: cluster_5814 or cluster_6869 or cluster_7101
   Note: Added from OtherAsp via addRxnsAndMets()

184. phosphatidylcholine 2-acylhydrolase (OtherAsp_R01317), EC 3.1.1.4
   H2O + Phosphatidylcholine ⇌ Arachidonate + 1-Acyl-sn-glycero-3-phosphocholine  (cytoplasm)
   Genes: cluster_5814 or cluster_6869 or cluster_7101
   Note: Added from OtherAsp via addRxnsAndMets()

185. phosphatidylcholine 2-acylhydrolase (OtherAsp_R07064), EC 3.1.1.4
   H2O + Phosphatidylcholine ⇌ linoleate + 1-Acyl-sn-glycero-3-phosphocholine  (cytoplasm)
   Genes: cluster_5814 or cluster_6869 or cluster_7101
   Note: Added from OtherAsp via addRxnsAndMets()

186. OtherAsp_R07056, EC 1.14.14.-, 1.14.14.1
   linoleate + NADPH + oxygen → H2O + NADP(+) + 12(13)-EpOME  (cytoplasm)
   Genes: cluster_7828
   Note: Added from OtherAsp via addRxnsAndMets()

187. OtherAsp_R07055, EC 1.14.14.-, 1.14.14.1
   linoleate + NADPH + oxygen → H2O + NADP(+) + 9(10)-EpOME  (cytoplasm)
   Genes: cluster_7828
   Note: Added from OtherAsp via addRxnsAndMets()

188. OtherAsp_R07859, EC 3.1.1.4
   H2O + Phosphatidylcholine ⇌ 1-Acyl-sn-glycero-3-phosphocholine + (9Z,12Z,15Z)-Octadecatrienoic acid  (cytoplasm)
   Genes: cluster_5814 or cluster_6869 or cluster_7101
   Note: Added from OtherAsp via addRxnsAndMets()

189. 4-hydroxybenzoate carboxy-lyase (phenol-forming) (OtherAsp_R01238_Mitochondrion), EC 4.1.1.61
   4-hydroxybenzoate ⇌ CO2 + Phenol  (mitochondrion)
   Genes: cluster_17222
   Note: Added from OtherAsp via addRxnsAndMets()

190. 4-hydroxy-L-tryptophan carboxy-lyase (OtherAsp_R11932), EC 4.1.1.105
   4-Hydroxy-L-tryptophan → CO2 + 4-Hydroxytryptamine  (cytoplasm)
   Genes: cluster_11591
   Note: Added from OtherAsp via addRxnsAndMets()

191. OtherAsp_R12895_Mitochondrion, EC 4.1.1.-
   trans-Anhydromevalonate phosphate ⇌ CO2 + Isopentenyl phosphate  (mitochondrion)
   Genes: cluster_17222
   Note: Added from OtherAsp via addRxnsAndMets()

192. phosphatidylcholine 2-acylhydrolase (OtherAsp_R01315), EC 3.1.1.4
   H2O + Phosphatidylcholine → free fatty acids + 1-Acyl-sn-glycero-3-phosphocholine  (cytoplasm)
   Genes: cluster_5814 or cluster_6869 or cluster_7101
   Note: Added from OtherAsp via addRxnsAndMets()

193. OtherAsp_R03367_Mitochondrion, EC 4.1.1.102
   Caffeate → CO2 + 3,4-Dihydroxystyrene  (mitochondrion)
   Genes: cluster_17222
   Note: Added from OtherAsp via addRxnsAndMets()

194. dimethylallyl-phosphate:FMNH2 prenyltransferase (OtherAsp_R11225_Mitochondrion), EC 2.5.1.129
   Reduced FMN + Dimethylallyl phosphate ⇌ phosphate + Prenylated FMNH2  (mitochondrion)
   Genes: cluster_17222
   Note: Added from OtherAsp via addRxnsAndMets()

195. Fe(II):oxygen oxidoreductase; (OtherAsp_R00078_Extracellular), EC 1.16.3.1
   4 hydrogen + oxygen + 4 Fe2+ → 2 H2O + 4 Fe3+  (extracellular)
   Genes: cluster_2271
   Note: Added from OtherAsp via addRxnsAndMets()

196. amygdalin beta-glucosidase (OtherAsp_R02985), EC 3.2.1.117, 3.2.1.21
   H2O + Amygdalin → D-glucose + Prunasin  (extracellular)
   Genes: cluster_1084 or cluster_4708
   Note: Added from OtherAsp via addRxnsAndMets()

197. (R)-Prunasin beta-D-glucohydrolase (OtherAsp_R02558), EC 3.2.1.118, 3.2.1.21
   H2O + Prunasin → D-glucose + Mandelonitrile  (extracellular)
   Genes: cluster_1084 or cluster_4708
   Note: Added from OtherAsp via addRxnsAndMets()

198. 4-aminobutyrate aminotransferase (r692_cytoplasmic), EC 2.6.1.19
   2-oxoglutarate + gamma-aminobutyrate → L-glutamate + succinate semialdehyde  (cytoplasm)
   Genes: cluster_8277

199. Ala_Asp uptake (Artificial_Ala_Asp_uptake)
   Ala_Asp [extracellular] → Ala_Asp [cytoplasm]

200. Ala_Asp cleavage (Artificial_Ala_Asp_cleavage)
   Ala_Asp → L-alanine + L-aspartate  (cytoplasm)

201. Met_Ala uptake (Artificial_Met_Ala_uptake)
   Met_Ala [extracellular] → Met_Ala [cytoplasm]

202. Met_Ala cleavage (Artificial_Met_Ala_cleavage)
   Met_Ala → L-alanine + L-methionine  (cytoplasm)

203. Tyramine uptake (Artificial_Tyramine_uptake)
   Tyramine [extracellular] → Tyramine [cytoplasm]

204. tyramine:oxygen oxidoreductase(deaminating)(flavin-containing) (OtherAsp_R02382), EC 1.4.3.-, 1.4.3.21, 1.4.3.4, 1.4.9.2
   H2O + oxygen + Tyramine → hydrogen peroxide + NH3 + 4-Hydroxyphenylacetaldehyde  (cytoplasm)
   Genes: cluster_3637
   Note: Added from OtherAsp via addRxnsAndMets()

205. L_Lyxose uptake (Artificial_L_Lyxose_uptake)
   L-Lyxose [extracellular] → L-Lyxose [cytoplasm]

206. L_Lyxose gap (Artificial_L_Lyxose_gap)
   L-Lyxose ⇌ L-xylulose  (cytoplasm)

207. Arbutin hydrolysis (Gap_Arbutin_r1)
   Arbutin + H2O → beta-D-glucose + Hydroquinone  (extracellular)
   Genes: cluster_3320 or cluster_2612

208. Hydroquinone transport (Gap_Arbutin_r2)
   Hydroquinone [extracellular] → Hydroquinone [cytoplasm]

209. Arbutin r3 (Gap_Arbutin_r3)
   Hydroquinone + CO2 → 2,5-Dihydroxybenzoate  (cytoplasm)

210. Arbutin r4 (Gap_Arbutin_r4)
   2,5-Dihydroxybenzoate + oxygen → 3-Maleylpyruvate  (cytoplasm)

211. Arbutin r5 (Gap_Arbutin_r5)
   3-Maleylpyruvate → 3-Fumarylpyruvate  (cytoplasm)

212. Arbutin r6 (Gap_Arbutin_r6)
   3-Fumarylpyruvate + H2O → fumarate + pyruvate  (cytoplasm)

213. Rhamnose uptake (Gap_Rhamnose_r1)
   L-Rhamnose [extracellular] → L-Rhamnose [cytoplasm]

214. 4HPA uptake (Gap_4HPA_r1)
   4-Hydroxyphenylacetate [extracellular] → 4-Hydroxyphenylacetate [cytoplasm]

215. 3HPA uptake (Gap_3HPA_r1)
   3-Hydroxyphenylacetate [extracellular] → 3-Hydroxyphenylacetate [cytoplasm]

216. 3HPA r2 (Gap_3HPA_r2)
   3-Hydroxyphenylacetate + NADPH + oxygen → H2O + NADP(+) + homogentisate  (cytoplasm)

217. Norvaline uptake (Gap_L_Norvaline_r1)
   L-Norvaline [extracellular] → L-Norvaline [cytoplasm]

218. Norvaline gap2 (Gap_L_Norvaline_r2)
   L-Norvaline [cytoplasm] → L-Norvaline [mitochondrion]

219. Norvaline gap3 (Gap_L_Norvaline_r3)
   L-Norvaline → NH3 + 2-oxopentanoate  (mitochondrion)

220. Norvaline gap4 (Gap_L_Norvaline_r4)
   2-oxopentanoate + CoA → isobutyryl-CoA + CO2 + 2 H(+)  (mitochondrion)

221. Norvaline gap5 (Gap_L_Norvaline_r5)
   2-Methylprop-2-enoyl-CoA + H2O → (S)-3-Hydroxyisobutyryl-CoA  (mitochondrion)

222. Norvaline gap6 (Gap_L_Norvaline_r6)
   (S)-3-Hydroxyisobutyryl-CoA + H2O → CoA + (S)-3-Hydroxyisobutyrate  (mitochondrion)

223. Gentiobiose gap1 (Gap_b_Gentiobiose_r1)
   Gentiobiose + H2O → 2 beta-D-glucose  (extracellular)
   Genes: cluster_2603

224. Turanose gap1 (Gap_Turanose_r1)
   Turanose + H2O → alpha-D-glucose + D-fructose  (extracellular)

225. Palatinose gap1 (Gap_Palatinose_r1)
   Palatinose + H2O → alpha-D-glucose + D-fructose  (extracellular)

226. b_Cyclodextrin gap1 (Gap_b_Cyclodextrin_r1)
   b_Cyclodextrin → alpha-D-glucose  (extracellular)

227. Adonitol uptake (Gap_Adonitol_r1)
   Adonitol [extracellular] → Adonitol [cytoplasm]

228. g_Cyclodextrin gap1 (Gap_g_Cyclodextrin_r1)
   g_Cyclodextrin → alpha-D-glucose  (extracellular)

229. L_Ornithine uptake (Gap_L_Ornithine_r1)
   L-ornithine [extracellular] → L-ornithine [cytoplasm]

230. Putrescine uptake (Gap_Putrescine_r1)
   putrescine [extracellular] → putrescine [cytoplasm]

231. b_Phenylethylamine uptake (Gap_b_Phenylethylamine_r1)
   Phenethylamine [extracellular] → Phenethylamine [cytoplasm]

232. Dihydroxy_Acetone uptake (Gap_Dihydroxy_Acetone_r1)
   glycerone [extracellular] → glycerone [cytoplasm]

233. Agmatine uptake (Gap_Agmatine_r1)
   agmatine [extracellular] → agmatine [cytoplasm]

234. 4HBA uptake (Gap_4HBA_r1)
   4-hydroxybenzoate [extracellular] → 4-hydroxybenzoate [cytoplasm]

235. 4HBA gap2 (Gap_4HBA_r2)
   4-hydroxybenzoate → Catechol + CO2  (cytoplasm)

236. Xanthine gap1 (Gap_Xanthine_r1)
   Urate + oxygen + H2O → 5-hydroxyisourate + hydrogen peroxide  (cytoplasm)

237. Spontaneous conversion (r1074), EC 3.5.2.17
   H2O + 5-hydroxyisourate → allantoin + CO2  (cytoplasm)
   Genes: cluster_3343

238. Xanthine gap2 (Gap_Xanthine_r2)
   glyoxylate [peroxisome] → glyoxylate [cytoplasm]

239. Xanthine gap3 (Gap_Xanthine_r3)
   H2O + acetyl-CoA + glyoxylate → CoA + (S)-malate  (cytoplasm)

240. Sorbic_Acid uptake1 (Gap_Sorbac_r1)
   Sorbic_Acid [extracellular] → Sorbic_Acid [cytoplasm]

241. Sorbic_Acid uptake2 (Gap_Sorbac_r2)
   Sorbic_Acid [cytoplasm] → Sorbic_Acid [mitochondrion]

242. Sorbic_Acid gap3 (Gap_Sorbac_r3)
   Sorbic_Acid + ATP + CoA → Sorboyl_CoA + AMP + phosphate  (mitochondrion)

243. Sorbic_Acid gap4 (Gap_Sorbac_r4)
   Sorboyl_CoA → crotonoyl-CoA + CO2  (mitochondrion)